A KEGG organism pathway
Organism: Ehrlichia japonica (Prokaryotes > Bacteria > Alphaproteobacteria > Ehrlichia)
Projected from a reference pathway through KEGG orthologs, so not all of it need apply to this organism.

Reaction sequence 1 (genes listed for only part of it)
Step 1: Chorismate <=> 4-Hydroxybenzoate. Reaction R01302. No gene is listed for this step.
Step 2: 4-Hydroxybenzoate + all-trans-Polyprenyl diphosphate => 4-Hydroxy-3-polyprenylbenzoate. all-trans-Polyprenyl diphosphate + 4-Hydroxybenzoate <=> 4-Hydroxy-3-polyprenylbenzoate + Diphosphate (R05000, EC 2.5.1.39). Catalysed by 4-hydroxybenzoate polyprenyltransferase: ubiA (EHF_0385).
Step 3: 4-Hydroxy-3-polyprenylbenzoate => 2-Polyprenylphenol. Reaction R04985. No gene is listed for this step.
Step 4: 2-Polyprenylphenol => 2-Polyprenyl-6-hydroxyphenol. Reaction R08768. No gene is listed for this step.
Step 5: 2-Polyprenyl-6-hydroxyphenol => 2-Polyprenyl-6-methoxyphenol. 2-Polyprenyl-6-hydroxyphenol + S-Adenosyl-L-methionine <=> 2-Polyprenyl-6-methoxyphenol + S-Adenosyl-L-homocysteine (R08769, EC 2.1.1.222). Catalysed by 2-polyprenyl-6-hydroxyphenyl methylase / 3-demethylubiquinone-9 3-methyltransferase: ubiG (EHF_0566).
Step 6: 2-Polyprenyl-6-methoxyphenol => 2-Methoxy-6-all-trans-polyprenyl-1,4-benzoquinol. 2-Polyprenyl-6-methoxyphenol + Oxygen <=> 2-Methoxy-6-all-trans-polyprenyl-1,4-benzoquinol + H2O (R12658, EC 1.14.13.-). Catalysed by 2-octaprenyl-6-methoxyphenol hydroxylase: EHF_0011.
Step 7: 2-Methoxy-6-all-trans-polyprenyl-1,4-benzoquinol => 5-Methoxy-2-methyl-3-(all-trans-polyprenyl)benzene-1,4-diol. S-Adenosyl-L-methionine + 2-Methoxy-6-all-trans-polyprenyl-1,4-benzoquinol <=> S-Adenosyl-L-homocysteine + 5-Methoxy-2-methyl-3-(all-trans-polyprenyl)benzene-1,4-diol (R09737, EC 2.1.1.201). Catalysed by demethylmenaquinone methyltransferase / 2-methoxy-6-polyprenyl-1,4-benzoquinol methylase: EHF_0169.
Step 8: 5-Methoxy-2-methyl-3-(all-trans-polyprenyl)benzene-1,4-diol => 3-Demethylubiquinol. 5-Methoxy-2-methyl-3-(all-trans-polyprenyl)benzene-1,4-diol + Reduced acceptor + Oxygen <=> 3-Demethylubiquinol + Acceptor + H2O (R12067, EC 1.14.99.60). Catalysed by 3-demethoxyubiquinol 3-hydroxylase: EHF_0762.
Step 9: 3-Demethylubiquinol => Ubiquinol. S-Adenosyl-L-methionine + 3-Demethylubiquinol <=> S-Adenosyl-L-homocysteine + Ubiquinol (R12657, EC 2.1.1.64). Catalysed by 2-polyprenyl-6-hydroxyphenyl methylase / 3-demethylubiquinone-9 3-methyltransferase: ubiG.

Further reactions
  Demethylmenaquinol => Menaquinol. Demethylmenaquinol + S-Adenosyl-L-methionine <=> Menaquinol + S-Adenosyl-L-homocysteine (R09736, EC 2.1.1.163). Catalysed by demethylmenaquinone methyltransferase / 2-methoxy-6-polyprenyl-1,4-benzoquinol methylase: EHF_0169.
  Links 2-Polyprenyl-3-methyl-6-methoxy-1,4-benzoquinone and 2-Polyprenyl-3-methyl-5-hydroxy-6-methoxy-1,4-benzoquinone. 2-Polyprenyl-3-methyl-6-methoxy-1,4-benzoquinone + Reduced acceptor + Oxygen <=> 2-Polyprenyl-3-methyl-5-hydroxy-6-methoxy-1,4-benzoquinone + Acceptor + H2O (R08775, EC 1.14.13.-). Catalysed by 3-demethoxyubiquinol 3-hydroxylase: EHF_0762.
  2-Polyprenyl-6-methoxyphenol + Oxygen <=> 2-Polyprenyl-6-methoxy-1,4-benzoquinone + H2O (R08773, EC 1.14.13.-). Catalysed by 2-octaprenyl-6-methoxyphenol hydroxylase: EHF_0011.
  2-Polyprenyl-6-methoxy-1,4-benzoquinone + S-Adenosyl-L-methionine <=> 2-Polyprenyl-3-methyl-6-methoxy-1,4-benzoquinone + S-Adenosyl-L-homocysteine (R08774). Catalysed by demethylmenaquinone methyltransferase / 2-methoxy-6-polyprenyl-1,4-benzoquinol methylase: EHF_0169.

This pathway is Ubiquinone and other terpenoid-quinone biosynthesis - Ehrlichia japonica.
KEGG pathway ehh00130
Class: Metabolism > Metabolism of cofactors and vitamins
